(R)-pantothenate biosynthesis in Ustilago bromivora

Class: Cofactor biosynthesis. Proteins placed by automatic annotation (unreviewed entries).

Sub-pathway: (R)-pantoate from 3-methyl-2-oxobutanoate
Step 1 of 2: 3-methyl-2-oxobutanoate hydroxymethyltransferase (EC 2.1.2.11). Genes: UBRO2_04020 (A0A1K0G920)
  (6R)-5,10-methylene-5,6,7,8-tetrahydrofolate + 3-methyl-2-oxobutanoate + H2O = 2-dehydropantoate + (6S)-5,6,7,8-tetrahydrofolate [RHEA:11824]

Sub-pathway: (R)-pantothenate from (R)-pantoate and beta-alanine
Step 1 of 1: pantoate--beta-alanine ligase (AMP-forming) (EC 6.3.2.1). Genes: UBRO2_00668 (A0A1K0FVL8)
  (R)-pantoate + beta-alanine + ATP = (R)-pantothenate + AMP + diphosphate + H(+) [RHEA:10912]
